L-homocysteine biosynthesis in Schizosaccharomyces cryophilus OY26

Class: Amino-acid biosynthesis. Proteins placed by automatic annotation (unreviewed entries).

Sub-pathway: L-homocysteine from S-adenosyl-L-homocysteine
Step 1 of 1: adenosylhomocysteinase (EC 3.13.2.1). Genes: SPOG_04388 (S9X649)
  S-adenosyl-L-homocysteine + H2O = L-homocysteine + adenosine [RHEA:21708]
